Pathway: Acarbose and validamycin biosynthesis - Achromobacter spanius
KEGG pathway asw00525
Organism: Achromobacter spanius (Prokaryotes > Bacteria > Betaproteobacteria > Achromobacter)
Derived from the reference map by orthology, which does not show that the pathway is active here.
Class: Metabolism > Biosynthesis of other secondary metabolites

Reactions
  D-Glucose 1-phosphate => dTDP-glucose. dTTP + D-Glucose 1-phosphate <=> Diphosphate + dTDP-glucose (R02328, EC 2.7.7.24). Catalysed by glucose-1-phosphate thymidylyltransferase: rfbA (CVS48_06985).
  dTDP-glucose => dTDP-4-oxo-6-deoxy-D-glucose. dTDP-glucose <=> dTDP-4-oxo-6-deoxy-D-glucose + H2O (R06513, EC 4.2.1.46). Catalysed by dTDP-glucose 4,6-dehydratase: rfbB (CVS48_06975).
